Path2Models BMID000000141997: Fluorobenzoate degradation
Organism: Cryptococcus neoformans var. neoformans serotype D (strain B-3501A)
1 reaction and 1 gene.
The model assigns no subsystems; reactions are grouped by the KEGG pathway of their KEGG reaction, so a group may be only a fragment of its pathway. Arrows are two-way because the pipeline did not curate directions.

1. 4-fluoromuconolactone lactonohydrolase, EC 3.1.1.45
   H2O + 4-Fluoromuconolactone <=> 2 H(+) + maleylacetate + fluoride  (intracellular)
   Genes: CNBA6220
   KEGG R08121